Pathway: Cornified envelope formation - Streptococcus parasanguinis ATCC 15912
KEGG pathway scp04382
Organism: Streptococcus parasanguinis ATCC 15912 (Prokaryotes > Bacteria > Bacilli > Streptococcus)
Derived from the reference map by orthology, which does not show that the pathway is active here.
Class: Organismal Systems > Development and regeneration

[Genes]
  pepC (HMPREF0833_12000): aminopeptidase C [K01372; EC 3.4.22.40]
  hutH (HMPREF0833_11154): histidine ammonia-lyase [K01745; EC 4.3.1.3]
